# TRB1 targets

Organism: Arabidopsis thaliana
Source: PlantRegMap
Method: promoter scan with the factor's binding motif, no further support

Genes with the motif in their promoter (108):
AKR2B, AT1G06100, AT1G09400, AT1G09410, AT1G21380, AT1G21420, AT1G21630, AT1G24388, AT1G29570, AT1G33607, AT1G34040, AT1G37000, AT1G46984, AT1G69910, AT1G72900, AT1G75900, AT1G76170, AT2G01720, AT2G05830, AT2G07678, AT2G07748, AT2G11778, AT2G15180, AT2G22590, AT2G29060,
AT2G34990, AT2G39240, AT2G39710, AT2G42388, AT2G43865, AT2G45810, AT2G47150, AT3G04410, AT3G04480, AT3G13280, AT3G13335, AT3G30778, AT3G42150, AT3G43470, AT3G44180, AT3G44330, AT3G49950, AT3G51230, AT3G56780, AT3G59170, AT3G66654, AT4G00467, AT4G01390, AT4G09012, AT4G10370,
AT4G24860, AT4G24880, AT4G26375, AT4G29930, AT4G33940, AT4G34290, AT4G36090, AT4G39404, AT5G06670, AT5G13920, AT5G15240, AT5G33439, AT5G37930, AT5G47020, AT5G48240, AT5G50100, AT5G62970, ATR2, AUF1, CAX9, CPSF73-II, CRF11, CS26, CYCT1;3, CYP714A2,
D-CDES, DDB2, EDA25, EDD1, emb1507, ERO1, EXO70H3, ISA3, KEG, LYM2, MEF21, MET18, MIR161, MIR171c, MORF6, NAC045, NEK2, NFD4, PCL1, PLIM2a, PME5, PRHA, PS1, ROL5, SEP2,
SQS2, TUA3, UVR8, VAP27-1, VCR, WAKL10, XIP1, ZW18

Transcription factor gene: AT1G49950
Family: MYB_related
Product: telomere repeat binding factor 1
